Oxidative phosphorylation - Treponema succinifaciens
KEGG pathway tsu00190
Organism: Treponema succinifaciens (Prokaryotes > Bacteria > Spirochaetota > Treponema)
Derived from the reference map by orthology, which does not show that the pathway is active here.
Class: Metabolism > Energy metabolism

Genes
* Tresu_1436: V-type ATP synthase alpha chain [K02117; EC 7.1.2.2, 7.2.2.1]
* Tresu_1620: V-type ATP synthase alpha chain [K02117; EC 7.1.2.2, 7.2.2.1]
* Tresu_1435: V-type ATPase, D subunit [K02118]
* Tresu_1619: V-type ATP synthase beta chain [K02118]
* Tresu_1618: V-type ATP synthase subunit D [K02120]
* Tresu_1438: V-type ATP synthase subunit E [K02121]
* Tresu_1621: putative V-type ATPase, subunit E [K02121]
* Tresu_1434: V-type ATPase 116 kDa subunit [K02123]
* Tresu_1624: V-type ATPase 116 kDa subunit [K02123]
* Tresu_1433: H+transporting two-sector ATPase C subunit [K02124]
* Tresu_1623: H+transporting two-sector ATPase C subunit [K02124]
* Tresu_0440: Inorganic diphosphatase [K15986; EC 3.6.1.1]
* Tresu_2414: Polyphosphate kinase [K00937; EC 2.7.4.1]
